# Amino sugar and nucleotide sugar metabolism - Pseudomonadaceae bacterium T75
KEGG pathway pbau00520
Organism: Pseudomonadaceae bacterium T75 (Prokaryotes > Bacteria > other Gammaproteobacteria > unclassified Pseudomonadaceae)
The steps and any description are KEGG's general ones. This genome's genes are matched to them by orthology.
Class: Metabolism > Glycan biosynthesis and metabolism

UDP-MurNAc biosynthesis, Fru-6P => UDP-MurNAc (module M00995, complete in this genome)
1) D-Fructose 6-phosphate => D-Glucosamine 6-phosphate. L-Glutamine + D-Fructose 6-phosphate <=> L-Glutamate + D-Glucosamine 6-phosphate (R00768, EC 2.6.1.16). Catalysed by glutamine---fructose-6-phosphate transaminase (isomerizing): glmS (OS670_12810).
2) D-Glucosamine 6-phosphate <=> alpha-D-Glucosamine 1-phosphate. alpha-D-Glucosamine 1-phosphate <=> D-Glucosamine 6-phosphate (R02060, EC 5.4.2.10). Catalysed by phosphoglucosamine mutase: glmM (OS670_17300).
3) alpha-D-Glucosamine 1-phosphate => N-Acetyl-alpha-D-glucosamine 1-phosphate. Acetyl-CoA + alpha-D-Glucosamine 1-phosphate <=> CoA + N-Acetyl-alpha-D-glucosamine 1-phosphate (R05332, EC 2.3.1.157). Catalysed by bifunctional UDP-N-acetylglucosamine pyrophosphorylase / glucosamine-1-phosphate N-acetyltransferase: glmU (OS670_12795).
4) N-Acetyl-alpha-D-glucosamine 1-phosphate => UDP-N-acetyl-alpha-D-glucosamine. UTP + N-Acetyl-alpha-D-glucosamine 1-phosphate <=> Diphosphate + UDP-N-acetyl-alpha-D-glucosamine (R00416, EC 2.7.7.23). Catalysed by bifunctional UDP-N-acetylglucosamine pyrophosphorylase / glucosamine-1-phosphate N-acetyltransferase: glmU.
5) UDP-N-acetyl-alpha-D-glucosamine => UDP-N-acetyl-3-(1-carboxyvinyl)-D-glucosamine. Phosphoenolpyruvate + UDP-N-acetyl-alpha-D-glucosamine <=> UDP-N-acetyl-3-(1-carboxyvinyl)-D-glucosamine + Orthophosphate (R00660, EC 2.5.1.7). Catalysed by UDP-N-acetylglucosamine 1-carboxyvinyltransferase: murA (OS670_08695).
6) UDP-N-acetyl-3-(1-carboxyvinyl)-D-glucosamine => UDP-N-acetylmuramate. UDP-N-acetylmuramate + NAD+ <=> UDP-N-acetyl-3-(1-carboxyvinyl)-D-glucosamine + NADH + H+ (R03191, EC 1.3.1.98). Catalysed by UDP-N-acetylmuramate dehydrogenase: murB (OS670_19365). Alternatively: UDP-N-acetylmuramate + NADP+ <=> UDP-N-acetyl-3-(1-carboxyvinyl)-D-glucosamine + NADPH + H+ (R03192, EC 1.3.1.98). Catalysed by UDP-N-acetylmuramate dehydrogenase: murB.

UDP-MurNAc biosynthesis, anhMurNAc => UDP-MurNAc (module M00996, complete in this genome)
1) 1,6-Anhydro-N-acetyl-beta-muramate => N-Acetylmuramic acid 6-phosphate. ATP + 1,6-Anhydro-N-acetyl-beta-muramate + H2O <=> ADP + N-Acetylmuramic acid 6-phosphate (R12755, EC 2.7.1.170). Catalysed by anhydro-N-acetylmuramic acid kinase: OS670_09585.
2) N-Acetylmuramic acid 6-phosphate => N-Acetylmuramate. N-Acetylmuramic acid 6-phosphate + H2O <=> N-Acetylmuramate + Orthophosphate (R11785, EC 3.1.3.105). Catalysed by N-acetyl-D-muramate 6-phosphate phosphatase: mupP (OS670_04880).
3) N-Acetylmuramate => N-Acetylmuramic acid alpha-1-phosphate. N-Acetylmuramate + ATP <=> N-Acetylmuramic acid alpha-1-phosphate + ADP (R11024, EC 2.7.1.221). Catalysed by N-acetylmuramate 1-kinase: OS670_09270.
4) N-Acetylmuramic acid alpha-1-phosphate => UDP-N-acetylmuramate. N-Acetylmuramic acid alpha-1-phosphate + UTP <=> UDP-N-acetylmuramate + Diphosphate (R11025, EC 2.7.7.99). Catalysed by N-acetyl-alpha-D-muramate 1-phosphate uridylyltransferase: OS670_09265.

UDP-Glc biosynthesis, Glc => UDP-Glc (module M00549, complete in this genome)
1) alpha-D-Glucose => alpha-D-Glucose 6-phosphate. ATP + alpha-D-Glucose <=> ADP + alpha-D-Glucose 6-phosphate (R01786, EC 2.7.1.2). Catalysed by glucokinase: OS670_04955.
2) alpha-D-Glucose 6-phosphate <=> D-Glucose 1-phosphate. D-Glucose 1-phosphate <=> alpha-D-Glucose 6-phosphate (R00959, EC 5.4.2.2). Catalysed by phosphoglucomutase: pgm (OS670_03125); phosphomannomutase / phosphoglucomutase: algC (OS670_10330).
3) D-Glucose 1-phosphate <=> UDP-glucose. UTP + D-Glucose 1-phosphate <=> Diphosphate + UDP-glucose (R00289, EC 2.7.7.9). Catalysed by UTP--glucose-1-phosphate uridylyltransferase: galU (OS670_02880).

GDP-Man biosynthesis, Fru-6P => GDP-Man (module M01000, complete in this genome)
1) D-Fructose 6-phosphate <=> D-Mannose 6-phosphate. D-Mannose 6-phosphate <=> D-Fructose 6-phosphate (R00772, EC 5.3.1.8). Catalysed by mannose-1-phosphate guanylyltransferase / mannose-6-phosphate isomerase: OS670_07930.
2) D-Mannose 6-phosphate <=> D-Mannose 1-phosphate (R01818, EC 5.4.2.8). Catalysed by phosphomannomutase / phosphoglucomutase: algC.
3) D-Mannose 1-phosphate <=> GDP-mannose. GTP + D-Mannose 1-phosphate <=> Diphosphate + GDP-mannose (R00885, EC 2.7.7.13). Catalysed by mannose-1-phosphate guanylyltransferase / mannose-6-phosphate isomerase: OS670_07930.

UDP-Galf biosynthesis, UDP-Glc => UDP-Galf (module M01004, complete in this genome)
1) UDP-glucose <=> UDP-alpha-D-galactose (R00291, EC 5.1.3.2). Catalysed by UDP-glucose 4-epimerase: galE (OS670_12450), OS670_15640.
2) UDP-alpha-D-galactose <=> UDP-alpha-D-galactofuranose (R00505, EC 5.4.99.9). Catalysed by UDP-galactopyranose mutase: glf (OS670_12440).

Further reactions
* UDP-glucose => UDP-glucuronate. UDP-glucose + H2O + 2 NAD+ <=> UDP-glucuronate + 2 NADH + 2 H+ (R00286, EC 1.1.1.22). Catalysed by UDPglucose 6-dehydrogenase: OS670_07005.
* N-Acetyl-D-glucosamine => N-Acetyl-alpha-D-glucosamine 1-phosphate. N-Acetyl-D-glucosamine + ATP <=> N-Acetyl-alpha-D-glucosamine 1-phosphate + ADP (R08968, EC 2.7.1.162, 2.7.1.-). Catalysed by N-acetylmuramate 1-kinase: OS670_09270.
* Chitobiose => N-Acetyl-D-glucosamine. Chitobiose + H2O <=> 2 N-Acetyl-D-glucosamine (R00022, EC 3.2.1.52). Catalysed by beta-N-acetylhexosaminidase: nagZ (OS670_05570).
* alpha-D-Glucose 6-phosphate <=> beta-D-Fructose 6-phosphate (R02740, EC 5.3.1.9). Catalysed by glucose-6-phosphate isomerase: pgi (OS670_17385).
* alpha-D-Glucose 6-phosphate <=> D-Fructose 6-phosphate (R13199, EC 5.3.1.9). Catalysed by glucose-6-phosphate isomerase: pgi.
* D-Glucose 1-phosphate => dTDP-glucose. dTTP + D-Glucose 1-phosphate <=> Diphosphate + dTDP-glucose (R02328, EC 2.7.7.24). Catalysed by glucose-1-phosphate thymidylyltransferase: rfbA (OS670_00885), rfbA (OS670_12040).
* UDP-L-arabinose <=> UDP-L-arabinofuranose (R09009, EC 5.4.99.9). Catalysed by UDP-galactopyranose mutase: glf.
* D-Fructose => D-Fructose 6-phosphate. ATP + D-Fructose <=> ADP + D-Fructose 6-phosphate (R00760, EC 2.7.1.4). Catalysed by fructokinase: OS670_02365.

Modules complete in this genome
* UDP-Glc biosynthesis, Glc => UDP-Glc (M00549)
* UDP-GlcNAc biosynthesis, prokaryotes, Fru-6P => UDP-GlcNAc (M00909)
* UDP-MurNAc biosynthesis, Fru-6P => UDP-MurNAc (M00995)
* UDP-MurNAc biosynthesis, anhMurNAc => UDP-MurNAc (M00996)
* UDP-Galf biosynthesis, UDP-Glc => UDP-Galf (M01004)
* GDP-Man biosynthesis, Fru-6P => GDP-Man (M01000)
